A KEGG organism pathway
Organism: Mesoterricola sediminis (Prokaryotes > Bacteria > Acidobacteriota > Mesoterricola)
Projected from a reference pathway through KEGG orthologs, so not all of it need apply to this organism.

Reaction sequence 1
1. Acetyl-CoA <=> Acetyl phosphate. Acetyl-CoA + Orthophosphate <=> CoA + Acetyl phosphate (R00230, EC 2.3.1.8). Catalysed by phosphate acetyltransferase: pta (METESE_06200).
2. Acetyl phosphate <=> Acetate. ATP + Acetate <=> ADP + Acetyl phosphate (R00315, EC 2.7.2.1). Catalysed by acetate kinase: ackA (METESE_07700), METESE_08440.

Reaction sequence 2 (genes listed for only part of it)
1. Acetyl-CoA => Pyruvate. 2 Reduced ferredoxin + Acetyl-CoA + CO2 + 2 H+ <=> 2 Oxidized ferredoxin + Pyruvate + CoA (R01196, EC 1.2.7.1, 1.2.7.11). Catalysed by 2-oxoglutarate/2-oxoacid ferredoxin oxidoreductase subunit alpha: METESE_17420, METESE_22530, METESE_27940; 2-oxoglutarate/2-oxoacid ferredoxin oxidoreductase subunit beta: METESE_17410, METESE_22540; pyruvate-ferredoxin/flavodoxin oxidoreductase: nifJ (METESE_26490). Alternatively: Pyruvate + CoA + Oxidized flavodoxin <=> Acetyl-CoA + CO2 + Reduced flavodoxin (R10866, EC 1.2.8.1). Catalysed by pyruvate-ferredoxin/flavodoxin oxidoreductase: nifJ.
2. Pyruvate => Phosphoenolpyruvate. ATP + Pyruvate + Orthophosphate <=> AMP + Phosphoenolpyruvate + Diphosphate (R00206, EC 2.7.9.1). Catalysed by pyruvate, orthophosphate dikinase: ppdK (METESE_23350).
3. Phosphoenolpyruvate => Oxaloacetate. Reaction R00345. No gene is listed for this step.
Alternative to steps 2-3: Pyruvate => Oxaloacetate. ATP + Pyruvate + HCO3- <=> ADP + Orthophosphate + Oxaloacetate (R00344, EC 6.4.1.1). Catalysed by pyruvate carboxylase subunit B: METESE_10940.
4. Oxaloacetate => (S)-Malate. Reaction R00342. No gene is listed for this step.
5. (S)-Malate <=> Fumarate. (S)-Malate <=> Fumarate + H2O (R01082, EC 4.2.1.2). Catalysed by fumarate hydratase subunit alpha: METESE_21620; fumarate hydratase subunit beta: METESE_21610.
6. Fumarate <=> Succinate. Quinone + Succinate <=> Hydroquinone + Fumarate (R02164, EC 1.3.5.1). Catalysed by succinate dehydrogenase flavoprotein subunit: sdhA (METESE_19330); succinate dehydrogenase iron-sulfur subunit: METESE_19320; succinate dehydrogenase cytochrome b subunit: METESE_19340.
7. Succinate => Succinyl-CoA. ATP + Succinate + CoA <=> ADP + Orthophosphate + Succinyl-CoA (R00405, EC 6.2.1.5). Catalysed by succinyl-CoA synthetase alpha subunit: sucD (METESE_19960); succinyl-CoA synthetase beta subunit: sucC (METESE_19980).
8. Succinyl-CoA => 2-Oxoglutarate. 2 Reduced ferredoxin + Succinyl-CoA + CO2 + 2 H+ <=> 2 Oxidized ferredoxin + 2-Oxoglutarate + CoA (R01197, EC 1.2.7.11, 1.2.7.3). Catalysed by 2-oxoglutarate/2-oxoacid ferredoxin oxidoreductase subunit alpha: METESE_17420, METESE_22530, METESE_27940; 2-oxoglutarate/2-oxoacid ferredoxin oxidoreductase subunit beta: METESE_17410, METESE_22540; 2-oxoglutarate ferredoxin oxidoreductase subunit delta: METESE_17430; 2-oxoglutarate ferredoxin oxidoreductase subunit gamma: METESE_17400.
9. 2-Oxoglutarate => Isocitrate. Isocitrate + NADP+ <=> 2-Oxoglutarate + CO2 + NADPH + H+ (R00267, EC 1.1.1.42). Catalysed by isocitrate dehydrogenase: icd (METESE_18250).
10. Isocitrate => cis-Aconitate. Isocitrate <=> cis-Aconitate + H2O (R01900, EC 4.2.1.3). Catalysed by aconitate hydratase 2 / 2-methylisocitrate dehydratase: acnB (METESE_10860).
11. cis-Aconitate => Citrate. Citrate <=> cis-Aconitate + H2O (R01325, EC 4.2.1.3). Catalysed by aconitate hydratase 2 / 2-methylisocitrate dehydratase: acnB.
12. Citrate => (3S)-Citryl-CoA. Reaction R01322. No gene is listed for this step.
13. (3S)-Citryl-CoA => Oxaloacetate + Acetyl-CoA. Reaction R00354. No gene is listed for this step.

Further reactions
Acetyl-CoA => Malonyl-CoA. ATP + Acetyl-CoA + HCO3- <=> ADP + Orthophosphate + Malonyl-CoA (R00742, EC 6.4.1.2). Catalysed by acetyl-CoA carboxylase, biotin carboxylase subunit: METESE_04160, accC (METESE_07280), METESE_14550; acetyl-CoA carboxylase carboxyl transferase subunit alpha: accA (METESE_19560); acetyl-CoA carboxylase carboxyl transferase subunit beta: accD (METESE_37920); acetyl-CoA carboxylase biotin carboxyl carrier protein: METESE_07290.
Propanoyl-CoA => (S)-Methylmalonyl-CoA. ATP + Propanoyl-CoA + HCO3- <=> ADP + Orthophosphate + (S)-Methylmalonyl-CoA (R01859, EC 6.4.1.3). Catalysed by propionyl-CoA carboxylase: METESE_10620.
(S)-Methylmalonyl-CoA => (R)-Methylmalonyl-CoA. (R)-Methylmalonyl-CoA <=> (S)-Methylmalonyl-CoA (R02765, EC 5.1.99.1). Catalysed by methylmalonyl-CoA/ethylmalonyl-CoA epimerase: mceE (METESE_35980).
(R)-Methylmalonyl-CoA <=> Succinyl-CoA (R00833, EC 5.4.99.2). Catalysed by methylmalonyl-CoA mutase, N-terminal domain: METESE_20260; methylmalonyl-CoA mutase, C-terminal domain: METESE_22490.
Acetoacetyl-CoA => Acetyl-CoA. 2 Acetyl-CoA <=> CoA + Acetoacetyl-CoA (R00238, EC 2.3.1.9). Catalysed by acetyl-CoA C-acetyltransferase: METESE_04120, METESE_24950.
CO2 => CO. CO + H2O + 2 Oxidized ferredoxin <=> CO2 + 2 Reduced ferredoxin + 2 H+ (R07157, EC 1.2.7.4). Catalysed by anaerobic carbon-monoxide dehydrogenase iron sulfur subunit: METESE_01080.
10-Formyltetrahydrofolate => 5,10-Methenyltetrahydrofolate. 5,10-Methenyltetrahydrofolate + H2O <=> 10-Formyltetrahydrofolate + H+ (R01655, EC 3.5.4.9). Catalysed by methylenetetrahydrofolate dehydrogenase (NADP+) / methenyltetrahydrofolate cyclohydrolase: folD_1 (METESE_00690), folD_2 (METESE_35670).
5,10-Methenyltetrahydrofolate => 5,10-Methylenetetrahydrofolate. 5,10-Methylenetetrahydrofolate + NADP+ <=> 5,10-Methenyltetrahydrofolate + NADPH (R01220, EC 1.5.1.5). Catalysed by methylenetetrahydrofolate dehydrogenase (NADP+) / methenyltetrahydrofolate cyclohydrolase: folD_1, folD_2.
Fumarate <=> Succinate. Succinate + 2 Ferricytochrome c <=> Fumarate + 2 Ferrocytochrome c (R13137, EC 1.3.2.4). Catalysed by fumarate reductase (cytochrome): METESE_16190.
Acetate => Acetyl-CoA. ATP + Acetate + CoA <=> AMP + Diphosphate + Acetyl-CoA (R00235, EC 6.2.1.1). Catalysed by acetyl-CoA synthetase: acsA2 (METESE_32930), METESE_33020.

The pathway described above: Carbon fixation pathways in prokaryotes - Mesoterricola sediminis
KEGG pathway msea00720
Class: Metabolism > Energy metabolism

Carbon fixation is an important pathway for autotrophs living in various environments. Plants and cyanobacteria fix CO2 as organic compounds using solar energy mainly by the reductive pentose phosphate cycle (also called Calvin cycle, Calvin-Benson cycle, or Calvin-Benson-Bassham cycle). There are, at least, five additional carbon fixation pathways known to exist in autotrophic bacteria and archaea, which differ in reducing compounds, energy source, and oxygen sensitivity of enzymes. (i) The reductive citric acid cycle (Arnon-Buchanan cycle) is found in microaerophiles and anaerobes, such as green sulfur bacteria. In one complete turn of this cycle, four molecules of CO2 are fixed by the enzymes that are sensitive to oxygen, resulting in the production of one molecule of oxaloacetate, which is itself an intermediate of the cycle. (ii) The reductive acetyl-CoA pathway (Wood-Ljungdahl pathway) is found in strictly anaerobic bacteria and archaea (Proteobacteria, Planctomycetes, Spirochaetes, and Euryarchaeota), some of which are methane-forming. A bifunctional enzyme, carbon monoxide dehydrogenase/acetyl-CoA synthase, catalyzes the reactions from CO2 to CO and from CO2 to a methyl group, and then to generate acetyl-CoA. (iii) The 3-hydroxypropionate bicycle is found in some green non-sulphur bacteria of the family Chloroflexaceae. In one complete turn of this bicycle, three molecules of bicarbonate are converted into one molecule of pyruvate. In addition, this bicycle provides the secondary benefit of useful intermediates for biosynthesis: acetyl-CoA, glyoxylate, and succinyl-CoA. (iv) The hydroxypropionate-hydroxybutyrate cycle is found in aerobic Crenarchaeota, Acidianus, Metallosphaera, and Sulfolobales. Some of the intermediates and the carboxylation reactions are the same as in the 3-hydroxypropionate bicycle. One complete turn of this cycle generates two molecules of acetyl-CoA, one of which is reutilized in the the cycle and the other is removed for cell material biosynthesis. (v) The dicarboxylate-hydroxybutyrate cycle was named after its intermediates: succinate (a kind of dicarboxylate) and hydroxybutyrate. This cycle has been found only in Ignicoccus hospitals, a strictly anaerobic hyperthermophilic archaea. Recent genome study suggests that this cycle may exist in Desulfurococcales (to which Ignicoccus belongs) and Thermoproteales (a taxon close to the origin of archaea). The first half of the cycle, from acetyl-CoA to succinate-CoA, corresponds to the reductive citric acid cycle and the latter half of the cycle, from succinate-CoA to two molecules of acetyl-CoA, corresponds to the hydroxypropionate-hydroxybutyrate cycle.

Modules complete in this genome
Phosphate acetyltransferase-acetate kinase pathway, acetyl-CoA => acetate (M00579)
